# Vancomycin resistance - Candidatus Nesciobacter abundans
KEGG pathway nabu01502
Organism: Candidatus Nesciobacter abundans (Prokaryotes > Bacteria > Alphaproteobacteria > Nesciobacter)
Genes are placed on KEGG's reference pathway by orthology. The organism may not use every step.
Only part of this genome's gene assignments is listed here.
Class: Human Diseases > Drug resistance: antimicrobial

Genes
alr (FZC36_00935): alanine racemase [K01775; EC 5.1.1.1]
